Protein lipoylation via exogenous pathway in Cohnella nanjingensis

Class: Protein modification. Proteins placed by automatic annotation (unreviewed entries).

Sub-pathway: protein N(6)-(lipoyl)lysine from lipoate
Step 1 of 2: lipoate--protein ligase (EC 6.3.1.20). Genes: H7C19_22095 (A0A7X0VI73)
  L-lysyl-[lipoyl-carrier protein] + (R)-lipoate + ATP = N(6)-[(R)-lipoyl]-L-lysyl-[lipoyl-carrier protein] + AMP + diphosphate + H(+) [RHEA:49288]
